Pathway: Herpes simplex virus 1 infection - Molothrus ater (brown-headed cowbird)
KEGG pathway mate05168
Organism: Molothrus ater (brown-headed cowbird) (Eukaryotes > Animals > Birds > Passeriformes)
Projected from a reference pathway through KEGG orthologs, so not all of it need apply to this organism.
Only part of this genome's gene assignments is listed here.
Class: Human Diseases > Infectious disease: viral

## Interactions and regulation (reference wiring, genes placed by orthology)
  TRAF2/TRAF5 acts indirectly on CHUK/IKBKB/IKBKG (phosphorylation).
  CHUK/IKBKB/IKBKG phosphorylates NFKBIA.
  ITGB3 activates SRC.
  SRC activates SYK.
  SYK activates CARD9.
  NFKB1/RELA induces expression of 118687325 [BIRC2_3], NFKB1 and RELA.
  TLR3 activates TICAM1.
  TICAM1 activates the complex of IRAK4 + TRAF6.
  The complex of IRAK4 + TRAF6 activates CHUK and the complex of TAB1/TAB2 + MAP3K7.
  The complex of TAB1/TAB2 + MAP3K7 activates CHUK/IKBKB/IKBKG.
  MYD88 activates the complex of IRAK4 + TRAF6.
  NFKB1/RELA induces expression of 118695114 [IL1B], 118694172 [CCL5], IL6 and IL12B/118686726 [IL12B].
  IFIH1 activates MAVS.
  MAVS activates the complex of IRAK4 + TRAF6 and TRAF3.
  TRAF3 activates TBK1.
  PPP1CB/PPP1CA/PPP1CC inhibits EIF2S1 by dephosphorylation.
  IFNG activates IFNGR1/IFNGR2.
  IFNGR1/IFNGR2 binds JAK1/JAK2.
  JAK1/JAK2 activates STAT1 by phosphorylation.
  IFNAR2 binds JAK1.
  JAK1 activates STAT1 by phosphorylation.
  SOCS3 inhibits JAK1.
  118701212 [ABCB2] binds the complex of PDIA3 + CALR.
  SRPK1 activates SRSF1 group (SRSF1, SRSF3, SRSF5, SRSF6, SRSF4, 118686897 [SRSF4_5_6]) by phosphorylation.
  PIK3CA group (PIK3CA, PIK3CB, PIK3CD, PIK3R3, PIK3R2, PIK3R1) activates Phosphatidylinositol-3,4,5-trisphosphate.
  Phosphatidylinositol-3,4,5-trisphosphate activates AKT3/AKT1.
  AKT3/AKT1 inhibits the complex of TSC1 + TSC2.
  The complex of TSC1 + TSC2 inhibits RHEB.
  RHEB activates MTOR.
  MTOR inhibits EIF4EBP1.
  FASLG activates FAS.
  TNFRSF1A indirectly activates TRADD.
  BID activates BAK1.
  BAK1 activates 118701380 [CYC].
  118701380 [CYC] activates CASP9.
  CASP9 activates CASP3.
  BCL2 inhibits BAK1.
  APAF1 activates CASP9.

## Genes
  PIK3CA (118689933): phosphatidylinositol-4,5-bisphosphate 3-kinase catalytic subunit alpha/beta/delta [K00922; EC 2.7.1.153]
  PIK3CB (118690343): phosphatidylinositol-4,5-bisphosphate 3-kinase catalytic subunit alpha/beta/delta [K00922; EC 2.7.1.153]
  PIK3CD (118694961): phosphatidylinositol-4,5-bisphosphate 3-kinase catalytic subunit alpha/beta/delta [K00922; EC 2.7.1.153]
  APAF1 (118697611): apoptotic protease-activating factor [K02084]
  BCL2 (118701907): apoptosis regulator Bcl-2 [K02161]
  CASP3 (118686322): caspase 3 [K02187; EC 3.4.22.56]
  NFKB1 (118685939): nuclear factor NF-kappa-B p105 subunit [K02580]
  PIK3R3 (118689843): phosphoinositide-3-kinase regulatory subunit alpha/beta/delta [K02649]
  PIK3R2 (118697111): phosphoinositide-3-kinase regulatory subunit alpha/beta/delta [K02649]
  PIK3R1 (118699090): phosphoinositide-3-kinase regulatory subunit alpha/beta/delta [K02649]
  TNFRSF1A (118693529): tumor necrosis factor receptor superfamily member 1A [K03158]
  TRADD (118691161): tumor necrosis factor receptor type 1-associated DEATH domain protein [K03171]
  TRAF2 (118693500): TNF receptor-associated factor 2 [K03173; EC 2.3.2.27]
  TRAF3 (118687779): TNF receptor-associated factor 3 [K03174]
  TRAF6 (118686879): TNF receptor-associated factor 6 [K03175; EC 2.3.2.27]
  EIF2S1 (118687315): translation initiation factor 2 subunit 1 [K03237]
  EIF2B5 (118690202): translation initiation factor eIF-2B subunit epsilon [K03240]
  EIF2B3 (118689691): translation initiation factor eIF-2B subunit gamma [K03241]
  EIF2B2 (118686803): translation initiation factor eIF-2B subunit beta [K03754]
  118701232: venom factor-like [K03990]
  FASLG (118689260): tumor necrosis factor ligand superfamily member 6 [K04389]
  FAS (118688222): tumor necrosis factor receptor superfamily member 6 [K04390]
  CASP9 (118695021): caspase 9 [K04399; EC 3.4.22.62]
  TAB1 (118698271): TAK1-binding protein 1 [K04403]
  TAB2 (118685075): TAK1-binding protein 2 [K04404]
  MAP3K7 (118685353): mitogen-activated protein kinase kinase kinase 7 [K04427; EC 2.7.11.25]
  JAK2 (118699230): Janus kinase 2 [K04447; EC 2.7.10.2]
  AKT3 (118685737): RAC serine/threonine-protein kinase [K04456; EC 2.7.11.1]
  AKT1 (118687099): RAC serine/threonine-protein kinase [K04456; EC 2.7.11.1]
  CHUK (118688281): inhibitor of nuclear factor kappa-B kinase subunit alpha [K04467; EC 2.7.11.10]
  118695114: interleukin 1 beta [K04519]
  BCL2L1 (118694474): Bcl-2-like 1 (apoptosis regulator Bcl-X) [K04570]
  IFNG (118697995): interferon gamma [K04687]
  SOCS3 (118693777): suppressor of cytokine signaling 3 [K04696]
  BID (118697513): BH3 interacting domain death agonist [K04726]
  MYD88 (118701651): myeloid differentiation primary response protein MyD88 [K04729]
  IRAK4 (118697982): interleukin-1 receptor-associated kinase 4 [K04733; EC 2.7.11.1]
  NFKBIA (118687898): NF-kappa-B inhibitor alpha [K04734]
  RELA (118701040): transcription factor p65 [K04735]
  IFNAR2 (118684883): interferon receptor 2 [K05131]
  IFNGR1 (118685009): interferon gamma receptor 1 [K05132]
  IFNGR2 (118691146): interferon gamma receptor 2 [K05133]
  TLR3 (118686148): toll-like receptor 3 [K05401]
  IL6 (118695031): interleukin 6 [K05405]
  TBK1 (118698137): TANK-binding kinase 1 [K05410; EC 2.7.11.10]
  118686726: interleukin 12B [K05425]
  IL12B (118692230): interleukin 12B [K05425]
  118701212: ATP-binding cassette, subfamily B (MDR/TAP), member 2 [K05653; EC 7.4.2.14]
  SRC (118694559): tyrosine-protein kinase Src [K05704; EC 2.7.10.2]
  TICAM1 (118696995): toll-like receptor adapter molecule 1 [K05842]
  SYK (118699805): spleen tyrosine kinase [K05855; EC 2.7.10.2]
  NECTIN1 (118695686): poliovirus receptor-related protein 1 [K06081]
  PPP1CB (118684590): serine/threonine-protein phosphatase PP1 catalytic subunit [K06269; EC 3.1.3.16]
  PPP1CA (118687754): serine/threonine-protein phosphatase PP1 catalytic subunit [K06269; EC 3.1.3.16]
  PPP1CC (118693006): serine/threonine-protein phosphatase PP1 catalytic subunit [K06269; EC 3.1.3.16]
  ITGB3 (118696547): integrin beta 3 [K06493]
  CD74 (118691981): CD74 antigen [K06505]
  MTOR (118694871): serine/threonine-protein kinase mTOR [K07203; EC 2.7.11.1]
  EIF4EBP1 (118695354): eukaryotic translation initiation factor 4E binding protein 1 [K07205]
  TSC1 (118693303): tuberous sclerosis 1 [K07206]
  TSC2 (118692453): tuberous sclerosis 2 [K07207]
  RHEB (118701805): Ras homolog enriched in brain [K07208]
  IKBKB (118695191): inhibitor of nuclear factor kappa-B kinase subunit beta [K07209; EC 2.7.11.10]
  IKBKG (118700928): inhibitor of nuclear factor kappa-B kinase subunit gamma [K07210]
  PTPN11 (118693127): tyrosine-protein phosphatase non-receptor type 11 [K07293; EC 3.1.3.48]
  B2M (118690980): beta-2-microglobulin [K08055]
  PDIA3 (118690852): protein disulfide-isomerase A3 [K08056; EC 5.3.4.1]
  CALR (118697454): calreticulin [K08057]
  118701380: cytochrome c [K08738]
  POU2F1 (118692724): POU domain transcription factor, class 2 [K09364]
  POU2F3 (118695759): POU domain transcription factor, class 2 [K09364]
  TRAF5 (118685571): TNF receptor-associated factor 5 [K09849]
  JAK1 (118689417): Janus kinase 1 [K11217; EC 2.7.10.2]
  STAT1 (118688813): signal transducer and activator of transcription 1 [K11220]
  118694172: C-C motif chemokine 5 [K12499]
  IFIH1 (118688816): interferon-induced helicase C domain-containing protein 1 [K12647; EC 5.6.2.6]
  MAVS (118686612): mitochondrial antiviral-signaling protein [K12648]
  CARD9 (118693435): caspase recruitment domain-containing protein 9 [K12794]
  ALYREF (118693887): THO complex subunit 4 [K12881]
  SRSF1 (118694119): serine/arginine-rich splicing factor 1 [K12890]
  SRSF3 (118696269): serine/arginine-rich splicing factor 3 [K12892]
  118686897: serine/arginine-rich splicing factor 4/5/6 [K12893]
  SRSF5 (118686948): serine/arginine-rich splicing factor 4/5/6 [K12893]
  SRSF6 (118694739): serine/arginine-rich splicing factor 4/5/6 [K12893]
  SRSF4 (118695532): serine/arginine-rich splicing factor 4/5/6 [K12893]
  BAK1 (118696433): Bcl-2 homologous antagonist/killer [K14021]
  SRPK1 (118696202): serine/threonine-protein kinase SRPK1 [K15409; EC 2.7.11.1]
  118687325: baculoviral IAP repeat-containing protein 2/3 [K16060]
